Organism: Manihot esculenta
Source: MapMan bin assignment (MapMan store resource 540)

Component (1):
LOC110610008

Component (1):
LOC110620436

MapMan bin: RNA processing > RNA modification > tRNA maturation > tRNA methylation > TRM9-TRM112 tRNA uridine-methyltransferase complex
Identifier: 16.2.4.12.4
Parent bin: RNA processing > RNA modification > tRNA maturation > tRNA methylation
Child terms with annotated genes: RNA processing > RNA modification > tRNA maturation > tRNA methylation > TRM9-TRM112 tRNA uridine-methyltransferase complex > component TRM9 (1); RNA processing > RNA modification > tRNA maturation > tRNA methylation > TRM9-TRM112 tRNA uridine-methyltransferase complex > component TRM112 (1)
